KDO(2)-lipid A biosynthesis in Pseudoroseicyclus aestuarii

Class: Glycolipid biosynthesis. Proteins placed by automatic annotation (unreviewed entries).

Other members. Genes: acpP (DFP88_101618, A0A318T686)
